Lipoprotein biosynthesis (diacylglyceryl transfer) in Oceanococcus atlanticus

Class: Protein modification. Proteins placed by automatic annotation (unreviewed entries).

Member: phosphatidylglycerol--prolipoprotein diacylglyceryl transferase (EC 2.5.1.145). Genes: lgt (ATO7_10082, A0A1Y1SFS2)
  L-cysteinyl-[prolipoprotein] + a 1,2-diacyl-sn-glycero-3-phospho-(1'-sn-glycerol) = an S-1,2-diacyl-sn-glyceryl-L-cysteinyl-[prolipoprotein] + sn-glycerol 1-phosphate + H(+) [RHEA:56712]
